EMBL GEMs Siansivirga zeaxanthinifaciens CC SAMT 1: Valine, leucine, and isoleucine metabolism
Organism: Siansivirga zeaxanthinifaciens CC SAMT 1
17 reactions and 15 genes.
The model file names no subsystems; reactions are grouped by the subsystem or pathway that their identifiers have in BiGG, VMH, KEGG or MetaCyc, so a group may be only a fragment of its pathway.

1. 3-hydroxyisobutyryl-CoA hydrolase, EC 3.1.2.4
   H2O + (S)-3-Hydroxyisobutyryl-CoA → CoA + H+ + 3-Hydroxy-2-methylpropanoate  (cytosol)

2. Acetolactate synthase, EC 2.2.1.6
   H+ + 2 Pyruvate → (S)-2-Acetolactate + CO2  (cytosol)
   Genes: WP_044637957.1 and WP_044637958.1

3. Ketol-acid reductoisomerase (2,3-dihydroxy-3-methylbutanoate), EC 1.1.1.86
   (R)-2,3-Dihydroxy-3-methylbutanoate + NADP+ ⇌ (S)-2-Acetolactate + H+ + NADPH  (cytosol)
   Genes: WP_044637959.1

4. Acyl CoA dehydrogenase  isobutyryl CoA, EC 1.3.99.2
   O2 + 2 Isobutyryl-CoA → 2 H2O + 2 2-Methylprop-2-enoyl-CoA  (cytosol)
   Genes: WP_044637047.1 or WP_044638180.1

5. Dihydroxy-acid dehydratase (2,3-dihydroxy-3-methylbutanoate), EC 4.2.1.9
   (R)-2,3-Dihydroxy-3-methylbutanoate → 3-Methyl-2-oxobutanoate + H2O  (cytosol)
   Genes: WP_044637956.1

6. 2-isopropylmalate synthase, EC 2.3.3.13
   3-Methyl-2-oxobutanoate + Acetyl-CoA + H2O → 3-Carboxy-3-hydroxy-4-methylpentanoate + CoA + H+  (cytosol)
   Genes: WP_044638958.1 or WP_084708781.1

7. 2-isopropylmalate hydratase, EC 4.2.1.33
   2-Isopropylmaleate + H2O ⇌ 3-Carboxy-3-hydroxy-4-methylpentanoate  (cytosol)
   Genes: WP_044638960.1 or (WP_044638959.1 and WP_044638960.1)

8. Valine transaminase, EC 2.6.1.6
   2-Oxoglutarate + L-Valine ⇌ 3-Methyl-2-oxobutanoate + L-Glutamate  (cytosol)
   Genes: WP_044638598.1 or WP_044639369.1

9. Isoleucine transaminase, EC 2.6.1.42
   2-Oxoglutarate + L-Isoleucine ⇌ (S)-3-Methyl-2-oxopentanoate + L-Glutamate  (cytosol)
   Genes: WP_044638598.1 or WP_044639369.1

10. Leucine transaminase, EC 2.6.1.67
   2-Oxoglutarate + L-Leucine ⇌ 4-Methyl-2-oxopentanoate + L-Glutamate  (cytosol)
   Genes: WP_044638598.1 or WP_044639369.1

11. 3-isopropylmalate dehydrogenase, EC 1.1.1.85
   3-Carboxy-2-hydroxy-4-methylpentanoate + NAD+ → 3-Carboxy-4-methyl-2-oxopentanoate + H+ + NADH  (cytosol)
   Genes: WP_044638957.1

12. 2-Oxo-4-methyl-3-carboxypentanoate decarboxylation, EC 1.1.1.85
   3-Carboxy-4-methyl-2-oxopentanoate + H+ → 4-Methyl-2-oxopentanoate + CO2  (cytosol)
   Genes: none (spontaneous)

13. 3-isopropylmalate dehydratase, EC 4.2.1.33
   3-Carboxy-2-hydroxy-4-methylpentanoate ⇌ 2-Isopropylmaleate + H2O  (cytosol)
   Genes: WP_044638960.1 or (WP_044638959.1 and WP_044638960.1)

14. L-threonine deaminase, EC 4.3.1.19
   L-Threonine → 2-Oxobutanoate + Ammonium  (cytosol)
   Genes: WP_044639096.1 or WP_044639510.1

15. 2-aceto-2-hydroxybutanoate synthase, EC 2.2.1.6
   2-Oxobutanoate + H+ + Pyruvate → (S)-2-Aceto-2-hydroxybutanoate + CO2  (cytosol)
   Genes: WP_044637957.1 and WP_044637958.1

16. Ketol-acid reductoisomerase (2-Acetolactate), EC 1.1.1.86
   (S)-2-Aceto-2-hydroxybutanoate + H+ + NADPH ⇌ (R)-2,3-Dihydroxy-3-methylpentanoate + NADP+  (cytosol)
   Genes: WP_044637959.1

17. Dihydroxy-acid dehydratase (2,3-dihydroxy-3-methylpentanoate), EC 4.2.1.9
   (R)-2,3-Dihydroxy-3-methylpentanoate → (S)-3-Methyl-2-oxopentanoate + H2O  (cytosol)
   Genes: WP_044637956.1